L-isoleucine biosynthesis in Halalkalibacterium halodurans C-125

Class: Amino-acid biosynthesis. Proteins placed by automatic annotation (unreviewed entries).

Sub-pathway: L-isoleucine from 2-oxobutanoate
Step 1 of 4: acetolactate synthase (EC 2.2.1.6). Genes: ilvN (Q9K8E6)
  2 pyruvate + H(+) = (2S)-2-acetolactate + CO2 [RHEA:25249]
Step 4 of 4: branched-chain-amino-acid transaminase (EC 2.6.1.42). Genes: bcaT (Q9KAY0)
  L-leucine + 2-oxoglutarate = 4-methyl-2-oxopentanoate + L-glutamate [RHEA:18321]
  L-valine + 2-oxoglutarate = 3-methyl-2-oxobutanoate + L-glutamate [RHEA:24813]
  L-isoleucine + 2-oxoglutarate = (S)-3-methyl-2-oxopentanoate + L-glutamate [RHEA:24801]
